Organism: Streptomyces uncialis. Proteins placed by automatic annotation (unreviewed entries).

Sub-pathway: spermidine from putrescine
Step 1 of 1: spermidine synthase (EC 2.5.1.16). Genes: speE (AB852_15010, A0A1Q4V838)
  S-adenosyl 3-(methylsulfanyl)propylamine + putrescine = S-methyl-5'-thioadenosine + spermidine + H(+) [RHEA:12721]

Pathway: spermidine biosynthesis (amine and polyamine biosynthesis) in Streptomyces uncialis.
